Regulon: Medtr8g079060 targets (part 3 of 3)
Species: Medicago truncatula
Database: PlantRegMap
Method: promoter scan with the factor's binding motif, no further support

Genes with the motif in their promoter, continued:
Medtr5g087090, Medtr5g087320, Medtr5g087350, Medtr5g087680, Medtr5g087790, Medtr5g087930, Medtr5g087980, Medtr5g088000, Medtr5g088210, Medtr5g088337, Medtr5g088430, Medtr5g088435, Medtr5g088470, Medtr5g088725, Medtr5g088780, Medtr5g088810, Medtr5g088870, Medtr5g088900, Medtr5g088980, Medtr5g089330, Medtr5g089370, Medtr5g089560, Medtr5g089690, Medtr5g089890, Medtr5g089895,
Medtr5g090010, Medtr5g090420, Medtr5g090520, Medtr5g090540, Medtr5g090650, Medtr5g090950, Medtr5g091020, Medtr5g091070, Medtr5g091090, Medtr5g091140, Medtr5g091160, Medtr5g091180, Medtr5g091380, Medtr5g091410, Medtr5g091440, Medtr5g091920, Medtr5g091930, Medtr5g092060, Medtr5g092070, Medtr5g092080, Medtr5g092130, Medtr5g092420, Medtr5g092520, Medtr5g092620, Medtr5g092815,
Medtr5g092860, Medtr5g092930, Medtr5g092970, Medtr5g093120, Medtr5g093380, Medtr5g093500, Medtr5g093580, Medtr5g093660, Medtr5g093700, Medtr5g093720, Medtr5g093780, Medtr5g093970, Medtr5g093990, Medtr5g094060, Medtr5g094120, Medtr5g094250, Medtr5g094360, Medtr5g094635, Medtr5g094660, Medtr5g094670, Medtr5g094920, Medtr5g094930, Medtr5g094950, Medtr5g095020, Medtr5g095050,
Medtr5g095120, Medtr5g095130, Medtr5g095200, Medtr5g095240, Medtr5g095370, Medtr5g095710, Medtr5g095770, Medtr5g095830, Medtr5g096000, Medtr5g096030, Medtr5g096040, Medtr5g096150, Medtr5g096430, Medtr5g096460, Medtr5g096570, Medtr5g096593, Medtr5g096597, Medtr5g096610, Medtr5g096710, Medtr5g096730, Medtr5g096750, Medtr5g097170, Medtr5g097420, Medtr5g097550, Medtr5g097610,
Medtr5g097620, Medtr5g097640, Medtr5g097650, Medtr5g097710, Medtr5g097730, Medtr5g097990, Medtr5g098140, Medtr5g098320, Medtr5g098450, Medtr5g098480, Medtr5g098790, Medtr5g098970, Medtr5g098990, Medtr5g099040, Medtr5g099170, Medtr5g099220, Medtr5g099590, Medtr5g430420, Medtr5g454010, Medtr5g459290, Medtr6g004110, Medtr6g004160, Medtr6g004320, Medtr6g004360, Medtr6g004550,
Medtr6g004630, Medtr6g004880, Medtr6g004980, Medtr6g005260, Medtr6g005270, Medtr6g005300, Medtr6g005400, Medtr6g005430, Medtr6g005550, Medtr6g005640, Medtr6g005890, Medtr6g005960, Medtr6g006275, Medtr6g006300, Medtr6g006340, Medtr6g006375, Medtr6g006800, Medtr6g006880, Medtr6g007070, Medtr6g007797, Medtr6g008015, Medtr6g008170, Medtr6g008210, Medtr6g008483, Medtr6g008620,
Medtr6g008650, Medtr6g008660, Medtr6g008900, Medtr6g008950, Medtr6g009070, Medtr6g009150, Medtr6g009200, Medtr6g009440, Medtr6g009480, Medtr6g009520, Medtr6g009650, Medtr6g009670, Medtr6g010820, Medtr6g010890, Medtr6g010920, Medtr6g010930, Medtr6g011200, Medtr6g011340, Medtr6g011460, Medtr6g011560, Medtr6g011610, Medtr6g011670, Medtr6g011680, Medtr6g012330, Medtr6g012520,
Medtr6g012600, Medtr6g012750, Medtr6g012760, Medtr6g012765, Medtr6g012990, Medtr6g013220, Medtr6g013250, Medtr6g013290, Medtr6g013425, Medtr6g013440, Medtr6g013815, Medtr6g015183, Medtr6g015250, Medtr6g015620, Medtr6g015685, Medtr6g015695, Medtr6g015760, Medtr6g015940, Medtr6g015950, Medtr6g015975, Medtr6g015980, Medtr6g016215, Medtr6g016295, Medtr6g016330, Medtr6g016420,
Medtr6g016425, Medtr6g016540, Medtr6g016550, Medtr6g016750, Medtr6g016765, Medtr6g016785, Medtr6g016855, Medtr6g016875, Medtr6g016880, Medtr6g016890, Medtr6g016915, Medtr6g016920, Medtr6g017055, Medtr6g017200, Medtr6g017320, Medtr6g018280, Medtr6g018370, Medtr6g018550, Medtr6g018560, Medtr6g018570, Medtr6g018620, Medtr6g018660, Medtr6g018920, Medtr6g018930, Medtr6g018980,
Medtr6g021670, Medtr6g021840, Medtr6g021870, Medtr6g021915, Medtr6g022000, Medtr6g022020, Medtr6g022030, Medtr6g022160, Medtr6g022180, Medtr6g022210, Medtr6g022320, Medtr6g022530, Medtr6g022560, Medtr6g022570, Medtr6g022590, Medtr6g022720, Medtr6g022730, Medtr6g022780, Medtr6g023270, Medtr6g023370, Medtr6g023390, Medtr6g023590, Medtr6g023685, Medtr6g023805, Medtr6g023845,
Medtr6g023995, Medtr6g024035, Medtr6g024085, Medtr6g024095, Medtr6g024135, Medtr6g024170, Medtr6g024195, Medtr6g025270, Medtr6g025700, Medtr6g026830, Medtr6g026850, Medtr6g027110, Medtr6g027340, Medtr6g027390, Medtr6g027450, Medtr6g027460, Medtr6g027570, Medtr6g027680, Medtr6g027730, Medtr6g027740, Medtr6g027760, Medtr6g027960, Medtr6g027990, Medtr6g028110, Medtr6g029210,
Medtr6g029310, Medtr6g029430, Medtr6g029460, Medtr6g032830, Medtr6g032940, Medtr6g032960, Medtr6g032990, Medtr6g033070, Medtr6g033150, Medtr6g033280, Medtr6g033580, Medtr6g033615, Medtr6g033665, Medtr6g033675, Medtr6g033730, Medtr6g033770, Medtr6g034070, Medtr6g034190, Medtr6g034230, Medtr6g034320, Medtr6g034410, Medtr6g034520, Medtr6g034550, Medtr6g034730, Medtr6g034985,
Medtr6g035100, Medtr6g035135, Medtr6g036390, Medtr6g036500, Medtr6g036573, Medtr6g036920, Medtr6g037000, Medtr6g037010, Medtr6g037050, Medtr6g037060, Medtr6g037120, Medtr6g037170, Medtr6g037220, Medtr6g037610, Medtr6g038240, Medtr6g038520, Medtr6g038530, Medtr6g038550, Medtr6g038920, Medtr6g039280, Medtr6g039360, Medtr6g039490, Medtr6g040280, Medtr6g041950, Medtr6g042420,
Medtr6g042480, Medtr6g042730, Medtr6g043090, Medtr6g043250, Medtr6g043280, Medtr6g043310, Medtr6g043440, Medtr6g043860, Medtr6g043890, Medtr6g044110, Medtr6g044150, Medtr6g044735, Medtr6g044740, Medtr6g044785, Medtr6g044830, Medtr6g045193, Medtr6g045203, Medtr6g045333, Medtr6g045373, Medtr6g045377, Medtr6g045467, Medtr6g045593, Medtr6g045623, Medtr6g046230, Medtr6g046583,
Medtr6g046685, Medtr6g047650, Medtr6g047890, Medtr6g048350, Medtr6g048440, Medtr6g048900, Medtr6g049130, Medtr6g051880, Medtr6g051930, Medtr6g051970, Medtr6g052190, Medtr6g053030, Medtr6g053040, Medtr6g053050, Medtr6g053210, Medtr6g053290, Medtr6g053780, Medtr6g053790, Medtr6g054870, Medtr6g054925, Medtr6g055030, Medtr6g055580, Medtr6g055793, Medtr6g057595, Medtr6g059320,
Medtr6g059420, Medtr6g059480, Medtr6g059510, Medtr6g059640, Medtr6g059680, Medtr6g059860, Medtr6g059930, Medtr6g060030, Medtr6g060430, Medtr6g060470, Medtr6g060650, Medtr6g061630, Medtr6g061690, Medtr6g061800, Medtr6g061830, Medtr6g061930, Medtr6g065400, Medtr6g065420, Medtr6g066190, Medtr6g069180, Medtr6g069420, Medtr6g069520, Medtr6g069850, Medtr6g069870, Medtr6g071110,
Medtr6g071190, Medtr6g071445, Medtr6g071555, Medtr6g071695, Medtr6g071945, Medtr6g072080, Medtr6g072320, Medtr6g072470, Medtr6g072492, Medtr6g072590, Medtr6g072720, Medtr6g073000, Medtr6g073120, Medtr6g074610, Medtr6g074750, Medtr6g074790, Medtr6g074860, Medtr6g075180, Medtr6g075210, Medtr6g075400, Medtr6g075690, Medtr6g075950, Medtr6g077355, Medtr6g077460, Medtr6g077930,
Medtr6g078430, Medtr6g078480, Medtr6g078620, Medtr6g078930, Medtr6g079250, Medtr6g079380, Medtr6g079470, Medtr6g079770, Medtr6g079990, Medtr6g080030, Medtr6g080120, Medtr6g080320, Medtr6g080360, Medtr6g080430, Medtr6g080600, Medtr6g080710, Medtr6g080910, Medtr6g081030, Medtr6g081060, Medtr6g081290, Medtr6g081300, Medtr6g081310, Medtr6g081410, Medtr6g082270, Medtr6g082820,
Medtr6g082970, Medtr6g083010, Medtr6g083130, Medtr6g083310, Medtr6g083760, Medtr6g083830, Medtr6g084040, Medtr6g084180, Medtr6g084240, Medtr6g084380, Medtr6g084460, Medtr6g084600, Medtr6g084680, Medtr6g086060, Medtr6g086485, Medtr6g086630, Medtr6g086680, Medtr6g086780, Medtr6g087200, Medtr6g087590, Medtr6g087700, Medtr6g087750, Medtr6g087840, Medtr6g087880, Medtr6g087960,
Medtr6g088405, Medtr6g088470, Medtr6g088545, Medtr6g088650, Medtr6g088690, Medtr6g088755, Medtr6g088770, Medtr6g088785, Medtr6g088865, Medtr6g089040, Medtr6g089050, Medtr6g089370, Medtr6g089800, Medtr6g089960, Medtr6g090130, Medtr6g090230, Medtr6g090405, Medtr6g090445, Medtr6g090470, Medtr6g090490, Medtr6g090515, Medtr6g090520, Medtr6g091690, Medtr6g091830, Medtr6g091960,
Medtr6g091990, Medtr6g092140, Medtr6g092150, Medtr6g092390, Medtr6g092500, Medtr6g092540, Medtr6g092690, Medtr6g092850, Medtr6g093210, Medtr6g093240, Medtr6g406390, Medtr6g445300, Medtr6g452470, Medtr6g452900, Medtr6g453350, Medtr6g460700, Medtr6g463250, Medtr6g464100, Medtr6g464110, Medtr6g464340, Medtr6g464680, Medtr6g464700, Medtr6g464720, Medtr6g465230, Medtr6g465280,
Medtr6g465410, Medtr6g465430, Medtr6g465620, Medtr6g466000, Medtr6g466030, Medtr6g466150, Medtr6g466350, Medtr6g470960, Medtr6g471180, Medtr6g471310, Medtr6g471360, Medtr6g471720, Medtr6g471740, Medtr6g472150, Medtr6g472240, Medtr6g477740, Medtr6g477880, Medtr6g478010, Medtr6g478080, Medtr6g478170, Medtr6g478230, Medtr6g488270, Medtr6g488300, Medtr7g005390, Medtr7g005440,
Medtr7g005460, Medtr7g005490, Medtr7g005630, Medtr7g005940, Medtr7g005960, Medtr7g006175, Medtr7g006230, Medtr7g006380, Medtr7g006400, Medtr7g006410, Medtr7g006440, Medtr7g007070, Medtr7g007180, Medtr7g007310, Medtr7g007400, Medtr7g007530, Medtr7g007580, Medtr7g007680, Medtr7g007810, Medtr7g007910, Medtr7g007970, Medtr7g008020, Medtr7g008040, Medtr7g009010, Medtr7g009270,
Medtr7g009320, Medtr7g009540, Medtr7g009575, Medtr7g009580, Medtr7g009710, Medtr7g009760, Medtr7g009850, Medtr7g009860, Medtr7g009910, Medtr7g010110, Medtr7g010210, Medtr7g010240, Medtr7g010300, Medtr7g010470, Medtr7g010800, Medtr7g010860, Medtr7g011130, Medtr7g011340, Medtr7g011390, Medtr7g011663, Medtr7g011690, Medtr7g011770, Medtr7g011820, Medtr7g011920, Medtr7g012000,
Medtr7g012060, Medtr7g012300, Medtr7g012310, Medtr7g012550, Medtr7g012840, Medtr7g013140, Medtr7g013160, Medtr7g013380, Medtr7g013730, Medtr7g014160, Medtr7g014310, Medtr7g015010, Medtr7g015050, Medtr7g015130, Medtr7g015150, Medtr7g015230, Medtr7g015240, Medtr7g015390, Medtr7g015510, Medtr7g015550, Medtr7g015670, Medtr7g015740, Medtr7g016010, Medtr7g016460, Medtr7g016545,
Medtr7g016580, Medtr7g016640, Medtr7g017090, Medtr7g017100, Medtr7g017130, Medtr7g017170, Medtr7g017530, Medtr7g017900, Medtr7g017980, Medtr7g018270, Medtr7g018380, Medtr7g018430, Medtr7g018880, Medtr7g018890, Medtr7g018900, Medtr7g020770, Medtr7g020800, Medtr7g021130, Medtr7g021200, Medtr7g021560, Medtr7g021930, Medtr7g021970, Medtr7g022060, Medtr7g022190, Medtr7g022290,
Medtr7g022310, Medtr7g022330, Medtr7g022440, Medtr7g022600, Medtr7g022760, Medtr7g022810, Medtr7g022960, Medtr7g023590, Medtr7g023630, Medtr7g023770, Medtr7g023890, Medtr7g024290, Medtr7g024890, Medtr7g024950, Medtr7g024973, Medtr7g025010, Medtr7g025160, Medtr7g025300, Medtr7g025520, Medtr7g025525, Medtr7g025760, Medtr7g025770, Medtr7g026040, Medtr7g026170, Medtr7g026210,
Medtr7g026220, Medtr7g026230, Medtr7g026500, Medtr7g026630, Medtr7g027060, Medtr7g027065, Medtr7g027115, Medtr7g027120, Medtr7g027125, Medtr7g027180, Medtr7g027300, Medtr7g028230, Medtr7g028475, Medtr7g028610, Medtr7g028625, Medtr7g028755, Medtr7g028830, Medtr7g028860, Medtr7g029095, Medtr7g029125, Medtr7g029290, Medtr7g029335, Medtr7g029365, Medtr7g029505, Medtr7g029515,
Medtr7g029535, Medtr7g029625, Medtr7g029655, Medtr7g030030, Medtr7g031470, Medtr7g031800, Medtr7g031830, Medtr7g031843, Medtr7g031920, Medtr7g031960, Medtr7g032100, Medtr7g032360, Medtr7g032470, Medtr7g032640, Medtr7g032720, Medtr7g033150, Medtr7g033165, Medtr7g033315, Medtr7g033325, Medtr7g033360, Medtr7g033475, Medtr7g033715, Medtr7g033840, Medtr7g033855, Medtr7g033910,
Medtr7g033925, Medtr7g033930, Medtr7g033960, Medtr7g033970, Medtr7g034030, Medtr7g034100, Medtr7g034135, Medtr7g034210, Medtr7g034425, Medtr7g034550, Medtr7g034575, Medtr7g034605, Medtr7g035425, Medtr7g037350, Medtr7g037360, Medtr7g038720, Medtr7g038820, Medtr7g038870, Medtr7g039120, Medtr7g039200, Medtr7g039430, Medtr7g039560, Medtr7g039680, Medtr7g039810, Medtr7g044675,
Medtr7g045300, Medtr7g045307, Medtr7g045710, Medtr7g046380, Medtr7g046430, Medtr7g046450, Medtr7g047530, Medtr7g047660, Medtr7g050345, Medtr7g050395, Medtr7g050445, Medtr7g050670, Medtr7g050710, Medtr7g050720, Medtr7g050830, Medtr7g050860, Medtr7g050920, Medtr7g050935, Medtr7g051230, Medtr7g051240, Medtr7g051330, Medtr7g051910, Medtr7g052250, Medtr7g052280, Medtr7g052620,
Medtr7g053260, Medtr7g053330, Medtr7g053380, Medtr7g053390, Medtr7g053470, Medtr7g055560, Medtr7g055590, Medtr7g055620, Medtr7g055650, Medtr7g055700, Medtr7g055763, Medtr7g055783, Medtr7g055800, Medtr7g055923, Medtr7g055943, Medtr7g056020, Medtr7g056073, Medtr7g056173, Medtr7g056280, Medtr7g056297, Medtr7g056300, Medtr7g056373, Medtr7g056390, Medtr7g056570, Medtr7g056587,
Medtr7g056593, Medtr7g056597, Medtr7g056640, Medtr7g056647, Medtr7g056717, Medtr7g056737, Medtr7g056747, Medtr7g056750, Medtr7g056753, Medtr7g056793, Medtr7g057090, Medtr7g057110, Medtr7g057560, Medtr7g057720, Medtr7g057760, Medtr7g057780, Medtr7g057920, Medtr7g058390, Medtr7g058440, Medtr7g058460, Medtr7g058720, Medtr7g058810, Medtr7g058880, Medtr7g059030, Medtr7g059135,
Medtr7g059230, Medtr7g059290, Medtr7g059355, Medtr7g059400, Medtr7g059410, Medtr7g059475, Medtr7g060105, Medtr7g060115, Medtr7g060395, Medtr7g060475, Medtr7g060720, Medtr7g060830, Medtr7g060880, Medtr7g061060, Medtr7g061400, Medtr7g061780, Medtr7g061940, Medtr7g061980, Medtr7g062300, Medtr7g062430, Medtr7g062750, Medtr7g063320, Medtr7g063580, Medtr7g063790, Medtr7g063930,
Medtr7g064130, Medtr7g064800, Medtr7g064980, Medtr7g065660, Medtr7g065690, Medtr7g065785, Medtr7g065810, Medtr7g065840, Medtr7g065860, Medtr7g065920, Medtr7g066280, Medtr7g066390, Medtr7g066410, Medtr7g066500, Medtr7g066730, Medtr7g066800, Medtr7g067020, Medtr7g067090, Medtr7g067365, Medtr7g067380, Medtr7g067460, Medtr7g068250, Medtr7g068500, Medtr7g068770, Medtr7g068860,
Medtr7g069050, Medtr7g069450, Medtr7g069500, Medtr7g069590, Medtr7g069710, Medtr7g069830, Medtr7g070070, Medtr7g070150, Medtr7g070160, Medtr7g070290, Medtr7g070300, Medtr7g070320, Medtr7g070450, Medtr7g070470, Medtr7g070500, Medtr7g070780, Medtr7g070870, Medtr7g071130, Medtr7g071680, Medtr7g072030, Medtr7g072360, Medtr7g072390, Medtr7g072490, Medtr7g072520, Medtr7g072740,
Medtr7g073200, Medtr7g073230, Medtr7g073270, Medtr7g073480, Medtr7g073520, Medtr7g073720, Medtr7g074150, Medtr7g074180, Medtr7g074190, Medtr7g074450, Medtr7g074610, Medtr7g074720, Medtr7g074785, Medtr7g074850, Medtr7g074900, Medtr7g074935, Medtr7g075060, Medtr7g075770, Medtr7g075860, Medtr7g076010, Medtr7g076050, Medtr7g076320, Medtr7g076540, Medtr7g076630, Medtr7g076730,
Medtr7g076840, Medtr7g076885, Medtr7g076890, Medtr7g076900, Medtr7g076970, Medtr7g077180, Medtr7g077260, Medtr7g077380, Medtr7g077410, Medtr7g077690, Medtr7g077700, Medtr7g078040, Medtr7g078370, Medtr7g078770, Medtr7g078800, Medtr7g078810, Medtr7g079290, Medtr7g079370, Medtr7g079430, Medtr7g079480, Medtr7g079550, Medtr7g079600, Medtr7g079900, Medtr7g080020, Medtr7g080030,
Medtr7g080110, Medtr7g080750, Medtr7g080880, Medtr7g081250, Medtr7g081500, Medtr7g081705, Medtr7g081750, Medtr7g082150, Medtr7g082310, Medtr7g082820, Medtr7g082905, Medtr7g083080, Medtr7g083230, Medtr7g083240, Medtr7g083480, Medtr7g083690, Medtr7g083810, Medtr7g084150, Medtr7g084160, Medtr7g084230, Medtr7g084620, Medtr7g084740, Medtr7g085020, Medtr7g085140, Medtr7g085150,
Medtr7g085265, Medtr7g085390, Medtr7g085450, Medtr7g085600, Medtr7g085610, Medtr7g085870, Medtr7g086070, Medtr7g086140, Medtr7g086150, Medtr7g086180, Medtr7g086190, Medtr7g086220, Medtr7g086380, Medtr7g086390, Medtr7g086430, Medtr7g086690, Medtr7g086780, Medtr7g086960, Medtr7g087020, Medtr7g087030, Medtr7g087080, Medtr7g087090, Medtr7g087140, Medtr7g087190, Medtr7g087440,
Medtr7g087480, Medtr7g087520, Medtr7g087550, Medtr7g087900, Medtr7g087970, Medtr7g088140, Medtr7g088260, Medtr7g088300, Medtr7g088310, Medtr7g088350, Medtr7g088420, Medtr7g088440, Medtr7g088500, Medtr7g088990, Medtr7g089240, Medtr7g089520, Medtr7g089530, Medtr7g089610, Medtr7g089710, Medtr7g089790, Medtr7g089940, Medtr7g090200, Medtr7g090220, Medtr7g090230, Medtr7g090450,
Medtr7g090500, Medtr7g090540, Medtr7g090610, Medtr7g090800, Medtr7g090830, Medtr7g090860, Medtr7g091270, Medtr7g091340, Medtr7g091350, Medtr7g091390, Medtr7g091470, Medtr7g091780, Medtr7g092020, Medtr7g092050, Medtr7g092070, Medtr7g092090, Medtr7g092130, Medtr7g092430, Medtr7g092680, Medtr7g092800, Medtr7g092810, Medtr7g092910, Medtr7g092930, Medtr7g093000, Medtr7g093200,
Medtr7g093217, Medtr7g093330, Medtr7g093490, Medtr7g093540, Medtr7g093600, Medtr7g093620, Medtr7g093970, Medtr7g094100, Medtr7g094340, Medtr7g094360, Medtr7g094470, Medtr7g094560, Medtr7g094660, Medtr7g094760, Medtr7g094910, Medtr7g094940, Medtr7g095030, Medtr7g095150, Medtr7g095160, Medtr7g095350, Medtr7g095660, Medtr7g096100, Medtr7g096700, Medtr7g097060, Medtr7g097190,
Medtr7g098020, Medtr7g098070, Medtr7g098090, Medtr7g098230, Medtr7g098390, Medtr7g098410, Medtr7g098440, Medtr7g098610, Medtr7g098650, Medtr7g098675, Medtr7g098680, Medtr7g098780, Medtr7g098910, Medtr7g099020, Medtr7g099030, Medtr7g099130, Medtr7g099150, Medtr7g099180, Medtr7g099280, Medtr7g099540, Medtr7g099560, Medtr7g100090, Medtr7g100250, Medtr7g100300, Medtr7g100335,
Medtr7g100350, Medtr7g100380, Medtr7g100460, Medtr7g100500, Medtr7g100570, Medtr7g100820, Medtr7g100880, Medtr7g101220, Medtr7g101280, Medtr7g101290, Medtr7g101395, Medtr7g101930, Medtr7g102120, Medtr7g102160, Medtr7g102310, Medtr7g102340, Medtr7g102350, Medtr7g102380, Medtr7g102700, Medtr7g102730, Medtr7g102806, Medtr7g102860, Medtr7g102900, Medtr7g102920, Medtr7g103390,
Medtr7g103630, Medtr7g104020, Medtr7g104170, Medtr7g104190, Medtr7g104335, Medtr7g104800, Medtr7g105220, Medtr7g105320, Medtr7g105390, Medtr7g105570, Medtr7g105730, Medtr7g105800, Medtr7g105810, Medtr7g105820, Medtr7g106320, Medtr7g106340, Medtr7g106500, Medtr7g106510, Medtr7g106540, Medtr7g106640, Medtr7g106990, Medtr7g107090, Medtr7g107180, Medtr7g107220, Medtr7g107300,
Medtr7g107310, Medtr7g107570, Medtr7g107580, Medtr7g107710, Medtr7g108250, Medtr7g108330, Medtr7g108350, Medtr7g108380, Medtr7g108535, Medtr7g108540, Medtr7g108615, Medtr7g108620, Medtr7g108675, Medtr7g108700, Medtr7g108735, Medtr7g108820, Medtr7g108925, Medtr7g109200, Medtr7g109290, Medtr7g109470, Medtr7g109510, Medtr7g109530, Medtr7g109720, Medtr7g109930, Medtr7g110000,
Medtr7g110060, Medtr7g110160, Medtr7g110180, Medtr7g110450, Medtr7g110830, Medtr7g110900, Medtr7g111080, Medtr7g111170, Medtr7g111750, Medtr7g112110, Medtr7g112400, Medtr7g112417, Medtr7g112460, Medtr7g112500, Medtr7g112600, Medtr7g112620, Medtr7g112900, Medtr7g113110, Medtr7g113250, Medtr7g113510, Medtr7g113680, Medtr7g113800, Medtr7g113950, Medtr7g114040, Medtr7g114060,
Medtr7g114130, Medtr7g114170, Medtr7g114200, Medtr7g114250, Medtr7g114260, Medtr7g114370, Medtr7g114450, Medtr7g114550, Medtr7g114580, Medtr7g114680, Medtr7g115070, Medtr7g115130, Medtr7g115190, Medtr7g115260, Medtr7g115300, Medtr7g115430, Medtr7g115450, Medtr7g115460, Medtr7g115540, Medtr7g115580, Medtr7g115600, Medtr7g115680, Medtr7g116360, Medtr7g116380, Medtr7g116720,
Medtr7g116890, Medtr7g117050, Medtr7g117060, Medtr7g117355, Medtr7g117375, Medtr7g117395, Medtr7g117420, Medtr7g117505, Medtr7g117520, Medtr7g117705, Medtr7g117750, Medtr7g117870, Medtr7g117910, Medtr7g118000, Medtr7g118060, Medtr7g118110, Medtr7g118130, Medtr7g118340, Medtr7g405800, Medtr7g406750, Medtr7g406830, Medtr7g406910, Medtr7g407000, Medtr7g407070, Medtr7g417710,
Medtr7g417780, Medtr7g445250, Medtr7g445270, Medtr7g445280, Medtr7g445390, Medtr7g445570, Medtr7g446180, Medtr7g446540, Medtr7g450860, Medtr7g451260, Medtr7g451360, Medtr7g451440, Medtr7g451730, Medtr7g498240, Medtr8g005120, Medtr8g005155, Medtr8g005300, Medtr8g005320, Medtr8g005325, Medtr8g005420, Medtr8g005485, Medtr8g005640, Medtr8g005900, Medtr8g005980, Medtr8g006040,
Medtr8g006410, Medtr8g006470, Medtr8g006515, Medtr8g006575, Medtr8g006600, Medtr8g006680, Medtr8g006735, Medtr8g006740, Medtr8g006870, Medtr8g006980, Medtr8g007150, Medtr8g007155, Medtr8g007240, Medtr8g007290, Medtr8g007320, Medtr8g007330, Medtr8g007355, Medtr8g007450, Medtr8g007570, Medtr8g007585, Medtr8g007590, Medtr8g007660, Medtr8g007675, Medtr8g008680, Medtr8g008730,
Medtr8g008810, Medtr8g008820, Medtr8g008860, Medtr8g009510, Medtr8g009530, Medtr8g009760, Medtr8g010050, Medtr8g010060, Medtr8g010070, Medtr8g010150, Medtr8g010180, Medtr8g010330, Medtr8g010360, Medtr8g010370, Medtr8g010620, Medtr8g010670, Medtr8g010750, Medtr8g011110, Medtr8g011120, Medtr8g011140, Medtr8g011160, Medtr8g011200, Medtr8g011270, Medtr8g011320, Medtr8g011380,
Medtr8g011440, Medtr8g011510, Medtr8g011570, Medtr8g012260, Medtr8g012290, Medtr8g012380, Medtr8g012470, Medtr8g012605, Medtr8g012655, Medtr8g012680, Medtr8g012685, Medtr8g012690, Medtr8g012795, Medtr8g012870, Medtr8g012890, Medtr8g012895, Medtr8g013030, Medtr8g013050, Medtr8g013095, Medtr8g013650, Medtr8g013670, Medtr8g013700, Medtr8g013810, Medtr8g013860, Medtr8g013870,
Medtr8g013910, Medtr8g013950, Medtr8g013980, Medtr8g014010, Medtr8g014020, Medtr8g014180, Medtr8g014190, Medtr8g014220, Medtr8g014290, Medtr8g014460, Medtr8g014560, Medtr8g014620, Medtr8g014760, Medtr8g014910, Medtr8g015040, Medtr8g015100, Medtr8g015130, Medtr8g015150, Medtr8g015330, Medtr8g015480, Medtr8g015560, Medtr8g015590, Medtr8g015840, Medtr8g015950, Medtr8g015980,
Medtr8g016000, Medtr8g016020, Medtr8g016070, Medtr8g016220, Medtr8g016350, Medtr8g016410, Medtr8g016530, Medtr8g016560, Medtr8g016580, Medtr8g016660, Medtr8g017030, Medtr8g017230, Medtr8g017350, Medtr8g017380, Medtr8g017470, Medtr8g017560, Medtr8g017570, Medtr8g017590, Medtr8g018110, Medtr8g018260, Medtr8g018445, Medtr8g018520, Medtr8g018550, Medtr8g018735, Medtr8g018770,
Medtr8g018800, Medtr8g019380, Medtr8g019460, Medtr8g019520, Medtr8g019740, Medtr8g020400, Medtr8g020560, Medtr8g020590, Medtr8g020700, Medtr8g020780, Medtr8g020970, Medtr8g021180, Medtr8g021390, Medtr8g022130, Medtr8g022160, Medtr8g022820, Medtr8g023040, Medtr8g023240, Medtr8g023280, Medtr8g023320, Medtr8g023400, Medtr8g023510, Medtr8g023610, Medtr8g024030, Medtr8g024100,
Medtr8g024140, Medtr8g024470, Medtr8g024770, Medtr8g026770, Medtr8g026990, Medtr8g027285, Medtr8g027380, Medtr8g027390, Medtr8g027530, Medtr8g027750, Medtr8g027810, Medtr8g027840, Medtr8g027845, Medtr8g027855, Medtr8g027860, Medtr8g028030, Medtr8g028140, Medtr8g028300, Medtr8g028335, Medtr8g028395, Medtr8g028450, Medtr8g028490, Medtr8g028630, Medtr8g028695, Medtr8g028710,
Medtr8g028750, Medtr8g028795, Medtr8g028835, Medtr8g030550, Medtr8g030730, Medtr8g030737, Medtr8g030760, Medtr8g031100, Medtr8g031370, Medtr8g031480, Medtr8g031550, Medtr8g031630, Medtr8g031650, Medtr8g031680, Medtr8g031800, Medtr8g031810, Medtr8g031830, Medtr8g032060, Medtr8g032250, Medtr8g032270, Medtr8g032290, Medtr8g032390, Medtr8g032440, Medtr8g032470, Medtr8g032810,
Medtr8g032880, Medtr8g033070, Medtr8g035500, Medtr8g035560, Medtr8g035820, Medtr8g035890, Medtr8g036015, Medtr8g036115, Medtr8g036130, Medtr8g036185, Medtr8g036830, Medtr8g037070, Medtr8g037340, Medtr8g037710, Medtr8g038090, Medtr8g038210, Medtr8g038390, Medtr8g038520, Medtr8g038570, Medtr8g038580, Medtr8g038620, Medtr8g038730, Medtr8g038740, Medtr8g038805, Medtr8g038880,
Medtr8g038920, Medtr8g039410, Medtr8g039570, Medtr8g039790, Medtr8g039860, Medtr8g040060, Medtr8g040140, Medtr8g040150, Medtr8g040160, Medtr8g040390, Medtr8g040480, Medtr8g040690, Medtr8g040700, Medtr8g040900, Medtr8g040940, Medtr8g041280, Medtr8g041400, Medtr8g041440, Medtr8g041490, Medtr8g042000, Medtr8g042040, Medtr8g042510, Medtr8g042650, Medtr8g042720, Medtr8g042900,
Medtr8g042960, Medtr8g043660, Medtr8g044070, Medtr8g044920, Medtr8g045210, Medtr8g045400, Medtr8g045463, Medtr8g045467, Medtr8g045520, Medtr8g045555, Medtr8g045890, Medtr8g045945, Medtr8g046050, Medtr8g046460, Medtr8g046610, Medtr8g047210, Medtr8g047220, Medtr8g047250, Medtr8g051840, Medtr8g051890, Medtr8g051925, Medtr8g052050, Medtr8g052060, Medtr8g052080, Medtr8g052190,
Medtr8g052205, Medtr8g052270, Medtr8g052420, Medtr8g052510, Medtr8g052520, Medtr8g052530, Medtr8g054320, Medtr8g054460, Medtr8g055900, Medtr8g055940, Medtr8g056070, Medtr8g056940, Medtr8g057130, Medtr8g058380, Medtr8g058420, Medtr8g058520, Medtr8g058537, Medtr8g058553, Medtr8g058580, Medtr8g058607, Medtr8g058630, Medtr8g058770, Medtr8g058830, Medtr8g058965, Medtr8g059125,
Medtr8g059385, Medtr8g059615, Medtr8g060460, Medtr8g060850, Medtr8g061090, Medtr8g061330, Medtr8g062150, Medtr8g062420, Medtr8g062500, Medtr8g062630, Medtr8g062660, Medtr8g062670, Medtr8g062700, Medtr8g062702, Medtr8g062980, Medtr8g063330, Medtr8g063340, Medtr8g063440, Medtr8g063600, Medtr8g063700, Medtr8g063880, Medtr8g064060, Medtr8g064650, Medtr8g064690, Medtr8g064720,
Medtr8g064850, Medtr8g064990, Medtr8g065000, Medtr8g065050, Medtr8g065730, Medtr8g066097, Medtr8g066107, Medtr8g066152, Medtr8g066220, Medtr8g066290, Medtr8g066670, Medtr8g067530, Medtr8g067630, Medtr8g068000, Medtr8g068030, Medtr8g068040, Medtr8g068110, Medtr8g068180, Medtr8g068210, Medtr8g068560, Medtr8g068590, Medtr8g068875, Medtr8g068950, Medtr8g069040, Medtr8g069080,
Medtr8g069110, Medtr8g069160, Medtr8g069380, Medtr8g069545, Medtr8g069565, Medtr8g069570, Medtr8g069625, Medtr8g069665, Medtr8g069760, Medtr8g069840, Medtr8g069910, Medtr8g069975, Medtr8g069990, Medtr8g070010, Medtr8g070070, Medtr8g070085, Medtr8g070095, Medtr8g070580, Medtr8g070690, Medtr8g070950, Medtr8g071000, Medtr8g071040, Medtr8g071100, Medtr8g071220, Medtr8g071230,
Medtr8g071270, Medtr8g072000, Medtr8g072010, Medtr8g072540, Medtr8g072560, Medtr8g072600, Medtr8g072930, Medtr8g073115, Medtr8g073120, Medtr8g073160, Medtr8g073225, Medtr8g073250, Medtr8g073570, Medtr8g073580, Medtr8g073770, Medtr8g073810, Medtr8g073980, Medtr8g074000, Medtr8g074270, Medtr8g074360, Medtr8g074380, Medtr8g074450, Medtr8g074510, Medtr8g074590, Medtr8g074630,
Medtr8g074830, Medtr8g074907, Medtr8g074910, Medtr8g075290, Medtr8g075310, Medtr8g075320, Medtr8g075550, Medtr8g075600, Medtr8g075655, Medtr8g075830, Medtr8g075950, Medtr8g076340, Medtr8g076390, Medtr8g076410, Medtr8g076470, Medtr8g076490, Medtr8g077010, Medtr8g077020, Medtr8g077030, Medtr8g077085, Medtr8g077160, Medtr8g077420, Medtr8g077510, Medtr8g077950, Medtr8g078100,
Medtr8g078130, Medtr8g078700, Medtr8g078900, Medtr8g079000, Medtr8g079010, Medtr8g079050, Medtr8g079080, Medtr8g079100, Medtr8g079330, Medtr8g079360, Medtr8g079420, Medtr8g079492, Medtr8g079940, Medtr8g080010, Medtr8g080160, Medtr8g080190, Medtr8g080230, Medtr8g080380, Medtr8g080540, Medtr8g080630, Medtr8g080650, Medtr8g080800, Medtr8g080900, Medtr8g081060, Medtr8g081570,
Medtr8g083300, Medtr8g083460, Medtr8g083490, Medtr8g083500, Medtr8g085320, Medtr8g085350, Medtr8g085360, Medtr8g085740, Medtr8g085950, Medtr8g085980, Medtr8g086010, Medtr8g086080, Medtr8g086170, Medtr8g086390, Medtr8g086605, Medtr8g086610, Medtr8g086980, Medtr8g087630, Medtr8g087660, Medtr8g087680, Medtr8g087770, Medtr8g087860, Medtr8g087940, Medtr8g087980, Medtr8g088190,
Medtr8g088410, Medtr8g088480, Medtr8g088540, Medtr8g088670, Medtr8g088980, Medtr8g089020, Medtr8g089348, Medtr8g089685, Medtr8g089900, Medtr8g090055, Medtr8g090205, Medtr8g090330, Medtr8g091250, Medtr8g091420, Medtr8g091480, Medtr8g091670, Medtr8g091950, Medtr8g092020, Medtr8g092040, Medtr8g092050, Medtr8g092140, Medtr8g092230, Medtr8g092290, Medtr8g092340, Medtr8g092350,
Medtr8g092370, Medtr8g092390, Medtr8g092420, Medtr8g092590, Medtr8g092700, Medtr8g092720, Medtr8g092860, Medtr8g092870, Medtr8g092970, Medtr8g093280, Medtr8g093330, Medtr8g093450, Medtr8g093460, Medtr8g093510, Medtr8g093590, Medtr8g093780, Medtr8g093850, Medtr8g094200, Medtr8g094650, Medtr8g094820, Medtr8g094940, Medtr8g095030, Medtr8g095150, Medtr8g095235, Medtr8g095240,
Medtr8g095330, Medtr8g095490, Medtr8g095540, Medtr8g095640, Medtr8g095650, Medtr8g096070, Medtr8g096100, Medtr8g096190, Medtr8g096380, Medtr8g096470, Medtr8g096580, Medtr8g096620, Medtr8g096740, Medtr8g096850, Medtr8g096930, Medtr8g097090, Medtr8g097160, Medtr8g097280, Medtr8g097290, Medtr8g098280, Medtr8g098350, Medtr8g098375, Medtr8g098460, Medtr8g098470, Medtr8g098500,
Medtr8g098595, Medtr8g098605, Medtr8g098755, Medtr8g098845, Medtr8g098895, Medtr8g098940, Medtr8g099025, Medtr8g099065, Medtr8g099105, Medtr8g099145, Medtr8g099215, Medtr8g099265, Medtr8g099320, Medtr8g099345, Medtr8g099370, Medtr8g099380, Medtr8g099385, Medtr8g099460, Medtr8g099485, Medtr8g099535, Medtr8g099555, Medtr8g099585, Medtr8g099750, Medtr8g099780, Medtr8g099785,
Medtr8g099900, Medtr8g099975, Medtr8g100020, Medtr8g100085, Medtr8g100110, Medtr8g101290, Medtr8g101360, Medtr8g101390, Medtr8g101490, Medtr8g101550, Medtr8g101580, Medtr8g101890, Medtr8g101920, Medtr8g101930, Medtr8g101950, Medtr8g102000, Medtr8g102160, Medtr8g102240, Medtr8g102400, Medtr8g102580, Medtr8g102700, Medtr8g102760, Medtr8g103320, Medtr8g103350, Medtr8g103380,
Medtr8g103390, Medtr8g103730, Medtr8g103920, Medtr8g103930, Medtr8g104080, Medtr8g104210, Medtr8g104230, Medtr8g104980, Medtr8g104990, Medtr8g105150, Medtr8g105260, Medtr8g105560, Medtr8g105900, Medtr8g106050, Medtr8g106530, Medtr8g106660, Medtr8g106790, Medtr8g106830, Medtr8g106840, Medtr8g106870, Medtr8g106920, Medtr8g106970, Medtr8g107160, Medtr8g107170, Medtr8g107360,
Medtr8g107410, Medtr8g107470, Medtr8g107500, Medtr8g107555, Medtr8g107640, Medtr8g432390, Medtr8g432510, Medtr8g432620, Medtr8g433010, Medtr8g433030, Medtr8g442400, Medtr8g442450, Medtr8g442660, Medtr8g445450, Medtr8g445520, Medtr8g445780, Medtr8g446550, Medtr8g446960, Medtr8g446990, Medtr8g447220, Medtr8g447230, Medtr8g447360, Medtr8g447400, Medtr8g461110, Medtr8g461970,
Medtr8g463110, Medtr8g463150, Medtr8g463160, Medtr8g463210, Medtr8g463270, Medtr8g463280, Medtr8g463380, Medtr8g463610, Medtr8g463800, Medtr8g464010, Medtr8g464150, Medtr8g464300, Medtr8g464350, Medtr8g464440, Medtr8g464480, Medtr8g464510, Medtr8g464520, Medtr8g464570, Medtr8g465130, Medtr8g465210, Medtr8g465380, Medtr8g465870, Medtr8g466110, Medtr8g466150, Medtr8g466170,
Medtr8g466190, Medtr8g466360, Medtr8g466670, Medtr8g467040, Medtr8g467400, Medtr8g468210, Medtr8g468230, Medtr8g468330, Medtr8g468340, Medtr8g468430, Medtr8g468660, Medtr8g468720, Medtr8g468810, Medtr8g469510, Medtr8g469710, Medtr8g469720, Medtr8g469830, Medtr8g469850, Medtr8g469970, Medtr8g470050, Medtr8g470120, Medtr8g470190, Medtr8g470550, Medtr8g470560, Medtr8g470840,
Medtr8g470970, Medtr8g471140, Medtr8g471170, Medtr8g479380
